Pathway: Valine, leucine and isoleucine degradation - Achromobacter mucicolens
KEGG pathway amui00280
Organism: Achromobacter mucicolens (Prokaryotes > Bacteria > Betaproteobacteria > Achromobacter)
The steps and any description are KEGG's general ones. This genome's genes are matched to them by orthology.
Only part of this genome's gene assignments is listed here.
Class: Metabolism > Amino acid metabolism

Leucine degradation, leucine => acetoacetate + acetyl-CoA (module M00036, complete in this genome)
(1) L-Leucine <=> 4-Methyl-2-oxopentanoate. L-Leucine + 2-Oxoglutarate <=> 4-Methyl-2-oxopentanoate + L-Glutamate (R01090, EC 2.6.1.42). Catalysed by branched-chain amino acid aminotransferase: PE062_01550, PE062_02815.
(2) 4-Methyl-2-oxopentanoate + Enzyme N6-(lipoyl)lysine => [Dihydrolipoyllysine-residue (2-methylpropanoyl)transferase] S-(3-methylbutanoyl)dihydrolipoyllysine. 4-Methyl-2-oxopentanoate + Thiamin diphosphate <=> 3-Methyl-1-hydroxybutyl-ThPP + CO2 (R07601, EC 1.2.4.4). Catalysed by 2-oxoisovalerate dehydrogenase E1 component subunit beta: PE062_06950. Then: 3-Methyl-1-hydroxybutyl-ThPP + Enzyme N6-(lipoyl)lysine <=> [Dihydrolipoyllysine-residue (2-methylpropanoyl)transferase] S-(3-methylbutanoyl)dihydrolipoyllysine + Thiamin diphosphate (R07602, EC 1.2.4.4). Catalysed by 2-oxoisovalerate dehydrogenase E1 component subunit beta: PE062_06950.
(3) [Dihydrolipoyllysine-residue (2-methylpropanoyl)transferase] S-(3-methylbutanoyl)dihydrolipoyllysine => 3-Methylbutanoyl-CoA + Enzyme N6-(dihydrolipoyl)lysine. 3-Methylbutanoyl-CoA + Enzyme N6-(dihydrolipoyl)lysine <=> CoA + [Dihydrolipoyllysine-residue (2-methylpropanoyl)transferase] S-(3-methylbutanoyl)dihydrolipoyllysine (R04097, EC 2.3.1.168). Catalysed by 2-oxoisovalerate dehydrogenase E2 component (dihydrolipoyl transacylase): PE062_06955.
(4) Enzyme N6-(dihydrolipoyl)lysine => Enzyme N6-(lipoyl)lysine. Enzyme N6-(dihydrolipoyl)lysine + NAD+ <=> Enzyme N6-(lipoyl)lysine + NADH + H+ (R07618, EC 1.8.1.4). Catalysed by dihydrolipoyl dehydrogenase: PE062_09010, lpdA (PE062_21330).
(5) From the product of step 3: 3-Methylbutanoyl-CoA => 3-Methylcrotonyl-CoA. 3-Methylbutanoyl-CoA + FAD <=> 3-Methylcrotonyl-CoA + FADH2 (R04095, EC 1.3.8.7). Catalysed by acyl-CoA dehydrogenase: PE062_07645.
(6) 3-Methylcrotonyl-CoA => 3-Methylglutaconyl-CoA. Reaction R04138.
(7) 3-Methylglutaconyl-CoA <=> (S)-3-Hydroxy-3-methylglutaryl-CoA. Reaction R02085.
(8) (S)-3-Hydroxy-3-methylglutaryl-CoA => Acetoacetate. (S)-3-Hydroxy-3-methylglutaryl-CoA <=> Acetyl-CoA + Acetoacetate (R01360, EC 4.1.3.4). Catalysed by hydroxymethylglutaryl-CoA lyase: PE062_09900.

Further reactions
* 3-Methyl-2-oxobutanoic acid + Thiamin diphosphate => 2-Methyl-1-hydroxypropyl-ThPP. 3-Methyl-2-oxobutanoic acid + Thiamin diphosphate <=> 2-Methyl-1-hydroxypropyl-ThPP + CO2 (R07599, EC 1.2.4.4). Catalysed by 2-oxoisovalerate dehydrogenase E1 component subunit beta: PE062_06950.
* 2-Methyl-1-hydroxypropyl-ThPP + Enzyme N6-(lipoyl)lysine <=> [Dihydrolipoyllysine-residue (2-methylpropanoyl)transferase] S-(2-methylpropanoyl)dihydrolipoyllysine + Thiamin diphosphate (R07600, EC 1.2.4.4). Catalysed by 2-oxoisovalerate dehydrogenase E1 component subunit beta: PE062_06950.
* (S)-3-Methyl-2-oxopentanoic acid + Thiamin diphosphate => 2-Methyl-1-hydroxybutyl-ThPP. (S)-3-Methyl-2-oxopentanoic acid + Thiamin diphosphate <=> 2-Methyl-1-hydroxybutyl-ThPP + CO2 (R07603, EC 1.2.4.4). Catalysed by 2-oxoisovalerate dehydrogenase E1 component subunit beta: PE062_06950.
* Enzyme N6-(lipoyl)lysine + 2-Methyl-1-hydroxybutyl-ThPP => [Dihydrolipoyllysine-residue (2-methylpropanoyl)transferase] S-(2-methylbutanoyl)dihydrolipoyllysine + Thiamin diphosphate. 2-Methyl-1-hydroxybutyl-ThPP + Enzyme N6-(lipoyl)lysine <=> [Dihydrolipoyllysine-residue (2-methylpropanoyl)transferase] S-(2-methylbutanoyl)dihydrolipoyllysine + Thiamin diphosphate (R07604, EC 1.2.4.4). Catalysed by 2-oxoisovalerate dehydrogenase E1 component subunit beta: PE062_06950.
* [Dihydrolipoyllysine-residue (2-methylpropanoyl)transferase] S-(2-methylbutanoyl)dihydrolipoyllysine => (S)-2-Methylbutanoyl-CoA + Enzyme N6-(dihydrolipoyl)lysine. (S)-2-Methylbutanoyl-CoA + Enzyme N6-(dihydrolipoyl)lysine <=> CoA + [Dihydrolipoyllysine-residue (2-methylpropanoyl)transferase] S-(2-methylbutanoyl)dihydrolipoyllysine (R03174, EC 2.3.1.168). Catalysed by 2-oxoisovalerate dehydrogenase E2 component (dihydrolipoyl transacylase): PE062_06955.
* (S)-2-Methylbutanoyl-CoA => 2-Methylbut-2-enoyl-CoA. (S)-2-Methylbutanoyl-CoA + Acceptor <=> 2-Methylbut-2-enoyl-CoA + Reduced acceptor (R03172, EC 1.3.8.7). Catalysed by acyl-CoA dehydrogenase: PE062_07645.
* 2-Methylbut-2-enoyl-CoA => (2S,3S)-3-Hydroxy-2-methylbutanoyl-CoA. (2S,3S)-3-Hydroxy-2-methylbutanoyl-CoA <=> 2-Methylbut-2-enoyl-CoA + H2O (R04204, EC 4.2.1.17). Catalysed by 3-hydroxyacyl-CoA dehydrogenase / enoyl-CoA hydratase / 3-hydroxybutyryl-CoA epimerase: PE062_14550.
* (2S,3S)-3-Hydroxy-2-methylbutanoyl-CoA <=> 2-Methylacetoacetyl-CoA. (2S,3S)-3-Hydroxy-2-methylbutanoyl-CoA + NAD+ <=> 2-Methylacetoacetyl-CoA + NADH + H+ (R04203, EC 1.1.1.35). Catalysed by 3-hydroxyacyl-CoA dehydrogenase / enoyl-CoA hydratase / 3-hydroxybutyryl-CoA epimerase: PE062_14550.
* Acetyl-CoA <=> Acetoacetyl-CoA. 2 Acetyl-CoA <=> CoA + Acetoacetyl-CoA (R00238, EC 2.3.1.9). Catalysed by acetyl-CoA C-acetyltransferase: PE062_11430, PE062_14160, PE062_14545.
* [Dihydrolipoyllysine-residue (2-methylpropanoyl)transferase] S-(2-methylpropanoyl)dihydrolipoyllysine => 2-Methylpropanoyl-CoA + Enzyme N6-(dihydrolipoyl)lysine. 2-Methylpropanoyl-CoA + Enzyme N6-(dihydrolipoyl)lysine <=> CoA + [Dihydrolipoyllysine-residue (2-methylpropanoyl)transferase] S-(2-methylpropanoyl)dihydrolipoyllysine (R02662, EC 2.3.1.168). Catalysed by 2-oxoisovalerate dehydrogenase E2 component (dihydrolipoyl transacylase): PE062_06955.
* 2-Methylpropanoyl-CoA => 2-Methylprop-2-enoyl-CoA. 2-Methylpropanoyl-CoA + Acceptor <=> 2-Methylprop-2-enoyl-CoA + Reduced acceptor (R02661, EC 1.3.8.7). Catalysed by acyl-CoA dehydrogenase: PE062_07645.
* 2-Methylprop-2-enoyl-CoA => (S)-3-Hydroxyisobutyryl-CoA. 2-Methylprop-2-enoyl-CoA + H2O <=> (S)-3-Hydroxyisobutyryl-CoA (R04224, EC 4.2.1.17). Catalysed by 3-hydroxyacyl-CoA dehydrogenase / enoyl-CoA hydratase / 3-hydroxybutyryl-CoA epimerase: PE062_14550.
* (S)-3-Hydroxyisobutyrate <=> (S)-Methylmalonate semialdehyde. (S)-3-Hydroxyisobutyrate + NAD+ <=> (S)-Methylmalonate semialdehyde + NADH + H+ (R05066, EC 1.1.1.31). Catalysed by 3-hydroxyisobutyrate dehydrogenase: mmsB (PE062_07870).
* 3-Methylcrotonyl-CoA <=> 3-Hydroxyisovaleryl-CoA. 3-Hydroxyisovaleryl-CoA <=> 3-Methylcrotonyl-CoA + H2O (R04137, EC 4.2.1.17). Catalysed by 3-hydroxyacyl-CoA dehydrogenase / enoyl-CoA hydratase / 3-hydroxybutyryl-CoA epimerase: PE062_14550.
* L-Valine <=> 3-Methyl-2-oxobutanoic acid. L-Valine + 2-Oxoglutarate <=> 3-Methyl-2-oxobutanoic acid + L-Glutamate (R01214, EC 2.6.1.42). Catalysed by branched-chain amino acid aminotransferase: PE062_01550, PE062_02815.
* 2-Methyl-3-oxopropanoate => Propanoyl-CoA. 2-Methyl-3-oxopropanoate + CoA + NAD+ <=> Propanoyl-CoA + CO2 + NADH + H+ (R00922, EC 1.2.1.27). Catalysed by malonate-semialdehyde dehydrogenase (acetylating) / methylmalonate-semialdehyde dehydrogenase: PE062_19850.
* L-Isoleucine <=> (S)-3-Methyl-2-oxopentanoic acid. L-Isoleucine + 2-Oxoglutarate <=> (S)-3-Methyl-2-oxopentanoic acid + L-Glutamate (R02199, EC 2.6.1.42). Catalysed by branched-chain amino acid aminotransferase: PE062_01550, PE062_02815.
* L-3-Aminoisobutanoate <=> (S)-Methylmalonate semialdehyde. L-3-Aminoisobutanoate + 2-Oxoglutarate <=> (S)-Methylmalonate semialdehyde + L-Glutamate (R04188, EC 2.6.1.22). Catalysed by 4-aminobutyrate aminotransferase / (S)-3-amino-2-methylpropionate transaminase / 5-aminovalerate transaminase: gabT (PE062_19120).

Modules complete in this genome
* Leucine degradation, leucine => acetoacetate + acetyl-CoA (M00036)
